EMBL GEMs Aeromicrobium erythreum AR18: Citric Acid Cycle
Organism: Aeromicrobium erythreum AR18
10 reactions and 12 genes.
The model file names no subsystems; reactions are grouped by the subsystem or pathway that their identifiers have in BiGG, VMH, KEGG or MetaCyc, so a group may be only a fragment of its pathway.

1. Oxoglutarate dehydrogenase (dihydrolipoamide S-succinyltransferase), EC 2.3.1.61
   CoA + S Succinyldihydrolipoamide → Succinyl-CoA + Dihydrolipoamide  (cytosol)
   Genes: WP_067858421.1

2. Succinyl-CoA synthetase (ADP-forming), EC 6.2.1.5
   ATP + CoA + Succinate ⇌ ADP + Phosphate + Succinyl-CoA  (cytosol)
   Genes: WP_067854868.1 and WP_067854870.1

3. Fumarase, EC 4.2.1.2
   Fumarate + H2O ⇌ L-Malate  (cytosol)
   Genes: WP_067859354.1 or WP_067859356.1

4. Malate dehydrogenase, EC 1.1.1.37
   L-Malate + NAD+ ⇌ H+ + NADH + Oxaloacetate  (cytosol)
   Genes: WP_067854905.1

5. Citrate synthase, EC 2.3.3.3
   Acetyl-CoA + H2O + Oxaloacetate → Citrate + CoA + H+  (cytosol)
   Genes: WP_067859244.1 or WP_067859713.1

6. Aconitase, EC 4.2.1.3
   Citrate ⇌ Isocitrate  (cytosol)
   Genes: WP_067857151.1

7. Isocitrate dehydrogenase (NADP), EC 1.1.1.42
   Isocitrate + NADP+ ⇌ 2-Oxoglutarate + CO2 + NADPH  (cytosol)
   Genes: WP_067854908.1

8. 2 oxoglutarate decarboxylase, EC 4.1.1.71
   2-Oxoglutarate + H+ → CO2 + Succinic semialdehyde  (cytosol)
   Genes: WP_067856200.1

9. Malate dehydrogenase (ubiquinone 8 as acceptor)
   L-Malate + Ubiquinone-8 → Oxaloacetate + Ubiquinol-8  (cytosol)
   Genes: WP_067855426.1

10. Malate dehydrogenase (menaquinone 8 as acceptor)
   L-Malate + Menaquinone 8 → Menaquinol 8 + Oxaloacetate  (cytosol)
   Genes: WP_067855426.1

Genes: WP_067857151.1, WP_067858421.1, WP_067859244.1, WP_067859713.1, WP_067859354.1, WP_067859356.1, WP_067854908.1, WP_067854905.1, WP_067855426.1, WP_067856200.1, WP_067854868.1, WP_067854870.1